# Multi-process regulation > circadian clock system > time-of-day-dependent expressed repressor (PRR)

Organism: Avicennia marina
Source: MapMan bin assignment (PLAZA 5.0)

Genes assigned to this bin (5):
- MSTRG.5711
- MSTRG.8547
- MSTRG.29
- MSTRG.19127
- MSTRG.8612

Identifier: 27.1.4
Parent bin: Multi-process regulation > circadian clock system
